Gluconeogenesis in Flavobacterium frigoris PS1

Class: Carbohydrate biosynthesis. Proteins placed by automatic annotation (unreviewed entries).

Member: pyruvate, water dikinase (EC 2.7.9.2). Genes: HJ01_02681 (H7FUD6), HJ01_03521 (H7FWH4)
  pyruvate + ATP + H2O = phosphoenolpyruvate + AMP + phosphate + 2 H(+) [RHEA:11364]
Member: glucose-6-phosphate isomerase (EC 5.3.1.9). Genes: pgi (HJ01_00814, H7FMZ8)
  alpha-D-glucose 6-phosphate = beta-D-fructose 6-phosphate [RHEA:11816]
Member: triose-phosphate isomerase (EC 5.3.1.1). Genes: tpiA (HJ01_02101, H7FTH5)
  D-glyceraldehyde 3-phosphate = dihydroxyacetone phosphate [RHEA:18585]
Member: phosphoenolpyruvate carboxykinase (ATP) (EC 4.1.1.49). Genes: pckA (HJ01_00992, H7FP94)
  oxaloacetate + ATP = phosphoenolpyruvate + ADP + CO2 [RHEA:18617]
